Organism: Chryseobacterium mucoviscidosis. Proteins placed by automatic annotation (unreviewed entries).

Sub-pathway: GMP from XMP (L-Gln route)
Step 1 of 1: GMP synthase (glutamine-hydrolyzing) (EC 6.3.5.2). Genes: guaA (B0E34_15360, A0A202BVU1)
  XMP + L-glutamine + ATP + H2O = GMP + L-glutamate + AMP + diphosphate + 2 H(+) [RHEA:11680]

Pathway: GMP biosynthesis (purine metabolism) in Chryseobacterium mucoviscidosis.
